Coenzyme metabolism > iron-sulfur cluster assembly machinery > mitochondrial ISC system > export machinery
Daucus carota, MapMan bin assignment (PLAZA 5.0)

Identifier: 7.11.2.3
Parent bin: Coenzyme metabolism > iron-sulfur cluster assembly machinery > mitochondrial ISC system
Child terms with annotated genes: Coenzyme metabolism > iron-sulfur cluster assembly machinery > mitochondrial ISC system > export machinery > transport protein (ATM) (2); Coenzyme metabolism > iron-sulfur cluster assembly machinery > mitochondrial ISC system > export machinery > sulfhydryl oxidase (ERV1) (1)

Coenzyme metabolism > iron-sulfur cluster assembly machinery > mitochondrial ISC system > export machinery > transport protein (ATM) (2):
DCAR_012718 DCAR_018588

Coenzyme metabolism > iron-sulfur cluster assembly machinery > mitochondrial ISC system > export machinery > sulfhydryl oxidase (ERV1) (1):
DCAR_021961
